A KEGG organism pathway
Organism: Amycolatopsis roodepoortensis (Prokaryotes > Bacteria > Actinomycetota > Amycolatopsis)
Derived from the reference map by orthology, which does not show that the pathway is active here.

Reactions
(6Z,9Z,12Z,15Z,18Z,21Z)-Tetracosahexaenoyl-CoA => (2E,6Z,9Z,12Z,15Z,18Z,21Z)-Tetracosaheptaenoyl-CoA. (6Z,9Z,12Z,15Z,18Z,21Z)-Tetracosahexaenoyl-CoA + Oxygen <=> (2E,6Z,9Z,12Z,15Z,18Z,21Z)-Tetracosaheptaenoyl-CoA + Hydrogen peroxide (R07934, EC 1.3.3.6). Catalysed by acyl-CoA oxidase: NQK81_31505.
(6Z,9Z,12Z,15Z,18Z)-Tetracosapentaenoyl-CoA => (2E,6Z,9Z,12Z,15Z,18Z)-Tetracosahexaenoyl-CoA. (6Z,9Z,12Z,15Z,18Z)-Tetracosapentaenoyl-CoA + Oxygen <=> (2E,6Z,9Z,12Z,15Z,18Z)-Tetracosahexaenoyl-CoA + Hydrogen peroxide (R07950, EC 1.3.3.6). Catalysed by acyl-CoA oxidase: NQK81_31505.
Palmitoyl-CoA => Hexadecanoic acid. Palmitoyl-CoA + H2O <=> CoA + Hexadecanoic acid (R01274, EC 3.1.2.20). Catalysed by acyl-CoA thioesterase II: tesB (NQK81_10185).
Octadecanoyl-[acyl-carrier protein] => Oleoyl-[acyl-carrier protein]. Octadecanoyl-[acyl-carrier protein] + 2 Reduced ferredoxin + Oxygen + 2 H+ <=> Oleoyl-[acyl-carrier protein] + 2 Oxidized ferredoxin + 2 H2O (R03370, EC 1.14.19.2). Catalysed by acyl-[acyl-carrier protein] desaturase: NQK81_14845.
Stearoyl-CoA => Oleoyl-CoA. Stearoyl-CoA + 2 Ferrocytochrome b5 + Oxygen + 2 H+ <=> Oleoyl-CoA + 2 Ferricytochrome b5 + 2 H2O (R02222, EC 1.14.19.1). Catalysed by stearoyl-CoA desaturase (Delta-9 desaturase): NQK81_08050, NQK81_31030, NQK81_34225.
Links Stearoyl-CoA and Oleoyl-CoA. Stearoyl-CoA + NADPH + H+ + Oxygen <=> Oleoyl-CoA + NADP+ + 2 H2O (R12048, EC 1.14.19.-). Catalysed by NADPH-dependent stearoyl-CoA 9-desaturase: NQK81_37615; stearoyl-CoA 9-desaturase NADPH oxidoreductase: NQK81_37620.
Palmitoyl-CoA => Palmitoleoyl-CoA. Palmitoyl-CoA + 2 Ferrocytochrome b5 + Oxygen + 2 H+ <=> Palmitoleoyl-CoA + 2 Ferricytochrome b5 + 2 H2O (R12173, EC 1.14.19.1). Catalysed by stearoyl-CoA desaturase (Delta-9 desaturase): NQK81_08050, NQK81_31030, NQK81_34225.

The pathway described above: Biosynthesis of unsaturated fatty acids - Amycolatopsis roodepoortensis
KEGG pathway aroo01040
Class: Metabolism > Lipid metabolism
